Glycolysis in Candidatus Palibaumannia cicadellinicola

Class: Carbohydrate degradation. Proteins placed by automatic annotation (unreviewed entries).

Sub-pathway: D-glyceraldehyde 3-phosphate and glycerone phosphate from D-glucose
Step 2 of 4: glucose-6-phosphate isomerase (EC 5.3.1.9). Genes: pgi (AB162_011, A0A0K2BKB8)
  alpha-D-glucose 6-phosphate = beta-D-fructose 6-phosphate [RHEA:11816]
Step 3 of 4: 6-phosphofructokinase (EC 2.7.1.11). Genes: pfkA (AB162_148, A0A0K2BK11)
  beta-D-fructose 6-phosphate + ATP = beta-D-fructose 1,6-bisphosphate + ADP + H(+) [RHEA:16109]
Step 4 of 4: fructose-bisphosphate aldolase (EC 4.1.2.13). Genes: fbaA (AB162_593, A0A0K2BLU7)
  beta-D-fructose 1,6-bisphosphate = D-glyceraldehyde 3-phosphate + dihydroxyacetone phosphate [RHEA:14729]

Sub-pathway: D-glyceraldehyde 3-phosphate from glycerone phosphate
Step 1 of 1: triose-phosphate isomerase (EC 5.3.1.1). Genes: tpiA (AB162_147, A0A0K2BKB1)
  D-glyceraldehyde 3-phosphate = dihydroxyacetone phosphate [RHEA:18585]

Sub-pathway: pyruvate from D-glyceraldehyde 3-phosphate
Step 2 of 5: phosphoglycerate kinase (EC 2.7.2.3). Genes: pgk (AB162_592, A0A0K2BLA3)
  (2R)-3-phosphoglycerate + ATP = (2R)-3-phospho-glyceroyl phosphate + ADP [RHEA:14801]
Step 3 of 5: phosphoglycerate mutase (2,3-diphosphoglycerate-dependent) (EC 5.4.2.11); phosphoglycerate mutase (2,3-diphosphoglycerate-independent) (EC 5.4.2.12). Genes: gpmA (AB162_205, A0A0K2BKT9)
  (2R)-2-phosphoglycerate = (2R)-3-phosphoglycerate [RHEA:15901]
Step 4 of 5: phosphopyruvate hydratase (EC 4.2.1.11). Genes: eno (AB162_186, A0A0K2BK38)
  (2R)-2-phosphoglycerate = phosphoenolpyruvate + H2O [RHEA:10164]
Step 5 of 5: pyruvate kinase (EC 2.7.1.40). Genes: pykA (AB162_254, A0A0K2BKJ4)
  pyruvate + ATP = phosphoenolpyruvate + ADP + H(+) [RHEA:18157]
